A KEGG organism pathway
Organism: Methylobacterium aquaticum (Prokaryotes > Bacteria > Alphaproteobacteria > Methylobacterium)
Derived from the reference map by orthology, which does not show that the pathway is active here.

Reaction sequence 1:
Step 1: D-Glucose 1-phosphate => dTDP-glucose. dTTP + D-Glucose 1-phosphate <=> Diphosphate + dTDP-glucose (R02328, EC 2.7.7.24). Catalysed by glucose-1-phosphate thymidylyltransferase: rfbA (Maq22A_1p33775).
Step 2: dTDP-glucose => dTDP-4-oxo-6-deoxy-D-glucose. dTDP-glucose <=> dTDP-4-oxo-6-deoxy-D-glucose + H2O (R06513, EC 4.2.1.46). Catalysed by dTDP-glucose 4,6-dehydratase: rfbB (Maq22A_1p33785).
Step 3: dTDP-4-oxo-6-deoxy-D-glucose <=> dTDP-4-dehydro-beta-L-rhamnose (R06514, EC 5.1.3.13). Catalysed by dTDP-4-dehydrorhamnose 3,5-epimerase: rfbC (Maq22A_1p33790).
Step 4: dTDP-4-dehydro-beta-L-rhamnose => dTDP-L-rhamnose. dTDP-L-rhamnose + NADP+ <=> dTDP-4-dehydro-beta-L-rhamnose + NADPH + H+ (R02777, EC 1.1.1.133). Catalysed by dTDP-4-dehydrorhamnose reductase: rfbD (Maq22A_1p33780).

Further reactions:
- D-Glucose 1-phosphate <=> D-Glucose 6-phosphate (R08639, EC 5.4.2.2). Catalysed by phosphoglucomutase: pgm (Maq22A_c03935).
- D-Glucose 6-phosphate <=> 1D-myo-Inositol 3-phosphate (R07324, EC 5.5.1.4). Catalysed by myo-inositol-1-phosphate synthase: ino1 (Maq22A_1p30410).
- 1D-myo-Inositol 3-phosphate => myo-Inositol. 1D-myo-Inositol 3-phosphate + H2O <=> myo-Inositol + Orthophosphate (R01187, EC 3.1.3.25). Catalysed by myo-inositol-1(or 4)-monophosphatase: suhB (Maq22A_1p31015), suhB (Maq22A_1p31665), suhB (Maq22A_1p31835).
- D-Glucose => D-Glucose 6-phosphate. ATP + D-Glucose <=> ADP + D-Glucose 6-phosphate (R00299, EC 2.7.1.2). Catalysed by glucokinase: glk (Maq22A_c23830).

This pathway is Streptomycin biosynthesis - Methylobacterium aquaticum.
KEGG pathway maqu00521
Class: Metabolism > Biosynthesis of other secondary metabolites

Streptomycin is an aminocyclitol-aminoglycoside antibiotic produced by Streptomyces griseus. Streptomycin consists of aminocyclitol (streptidine), 6-deoxyhexose (streptose), and N-methyl-L-glucosamine moieties, which are formed by independent biosynthetic pathways. All of the moieties are derived from D-glucose. The streptidine moiety is synthesized via myo-inositol, which is then oxidized at C-1 and transaminated to give scyllo-inosamine. After phosphorylation, the compound is transamidinated by arginine. The same procedure is repeated at the C-3 position. The streptose moiety is made from D-glucose via a dTDP-glucose pathway. The exact biosynthetic route for the N-methyl-L-glucosamine moiety is unknown, though the biosynthetic gene cluster have been proposed.

Modules complete in this genome:
- dTDP-L-Rha biosynthesis, Glc-1P => dTDP-L-Rha (M00793)
